# Solute transport > carrier-mediated transport > CDF superfamily > CaCA family > magnesium cation:proton antiporter (MHX)

Organism: Ananas comosus
Source: MapMan bin assignment (PLAZA 5.0)

Genes assigned to this bin (2):
- Aco021330
- Aco029123

Identifier: 24.2.9.1.3
Parent bin: Solute transport > carrier-mediated transport > CDF superfamily > CaCA family
